Agmatine biosynthesis in Corallococcus terminator

Class: Amine and polyamine biosynthesis. Proteins placed by automatic annotation (unreviewed entries).

Sub-pathway: agmatine from L-arginine
Step 1 of 1: arginine decarboxylase (EC 4.1.1.19). Genes: speA (D7V88_19115, A0A3A8ISX1)
  L-arginine + H(+) = agmatine + CO2 [RHEA:17641]
